AGORA2 Streptococcus gallolyticus subsp gallolyticus ATCC BAA 2069: Pyrimidine catabolism
Organism: Streptococcus gallolyticus subsp gallolyticus ATCC BAA 2069
9 reactions and 12 genes.

1. ATP:2-deoxy-5-hydroxymethylcytidine-5-diphosphate phosphotransferase (2DOHMC5DPT)
   2-Deoxy-5-hydroxymethylcytidine-5-diphosphate + ATP <-> 2-Deoxy-5-hydroxymethylcytidine-5-triphosphate + ADP  (cytosol)
   Genes: ndk

2. Cytidine Deaminase (CYTD), EC 3.5.4.5
   Cytidine + Water + proton -> Ammonium + Uridine  (cytosol)
   Genes: SGGBAA2069_RS03155
   Rhea 16072; KEGG R01878; MetaNetX MNXR97039

3. Pyrimidine-Nucleoside Phosphorylase (Uracil) (PYNP2r), EC 2.4.2.2, 2.4.2.3
   hydrogenphosphate + Uridine <-> alpha-D-Ribose 1-phosphate + uracil  (cytosol)
   Genes: SGGBAA2069_RS02630
   Rhea 24391; KEGG R01876; MetaNetX MNXR103377

4. dCMP deaminase irreversible (DCMPDAi)
   dCMP + Water + proton -> dUMP + Ammonium  (cytosol)
   Genes: SGGBAA2069_RS09495

5. Deoxycytidine Deaminase (DCYTD), EC 3.5.4.5
   Deoxycytidine + Water + proton -> Deoxyuridine + Ammonium  (cytosol)
   Genes: SGGBAA2069_RS03155
   Rhea 13436; KEGG R02485; MetaNetX MNXR97207

6. NAD dependent dihydoorotic acid dehydrogenase (DHORDnad)
   (S)-dihydroorotate + Nicotinamide adenine dinucleotide -> proton + Nicotinamide adenine dinucleotide - reduced + Orotate  (cytosol)
   Genes: 990317.3.936_10.peg or 990317.3.937_11.peg

7. DUTP Diphosphatase (DUTPDP), EC 3.6.1.-, 3.6.1.23, 3.6.1.9
   dUTP + Water -> dUMP + proton + Diphosphate  (cytosol)
   Genes: (WP_012962568.1 or SGGBAA2069_RS10610) or (SGGBAA2069_RS01750 or WP_013642683.1)
   Rhea 10251; KEGG R02100; MetaNetX MNXR97822

8. 5, 6-Dihydrouracil:NAD+ Oxidoreductase (r0236), EC 1.3.1.1
   5,6-dihydrouracil + Nicotinamide adenine dinucleotide -> proton + Nicotinamide adenine dinucleotide - reduced + uracil  (cytosol)
   Genes: SGGBAA2069_RS06995 or FOC63_RS11070
   MetaNetX MNXR5810

9. 5, 6-Dihydrothymine:NAD+ Oxidoreductase (r0330), EC 1.3.1.1
   proton + Nicotinamide adenine dinucleotide - reduced + Thymine -> 5,6-dihydrothymine + Nicotinamide adenine dinucleotide  (cytosol)
   Genes: FOC63_RS11070 or SGGBAA2069_RS06995
   KEGG R01414; MetaNetX MNXR105323

Genes: ndk, SGGBAA2069_RS03155, SGGBAA2069_RS09495, 990317.3.936_10.peg, 990317.3.937_11.peg, WP_012962568.1, SGGBAA2069_RS10610, SGGBAA2069_RS01750, WP_013642683.1, SGGBAA2069_RS02630, SGGBAA2069_RS06995, FOC63_RS11070